Nitrate reduction (denitrification) in Rhodospirillum centenum SW

Class: Nitrogen metabolism. Proteins placed by automatic annotation (unreviewed entries).

Sub-pathway: dinitrogen from nitrate
Step 4 of 4: nitrous-oxide reductase (EC 1.7.2.4). Genes: nosZ (RC1_3912, B6IY80)
  N2 + 2 Fe(III)-[cytochrome c] + H2O = nitrous oxide + 2 Fe(II)-[cytochrome c] + 2 H(+) [RHEA:43108]
